Pathway: Phenylalanine metabolism - Floricoccus penangensis
KEGG pathway fpen00360
Organism: Floricoccus penangensis (Prokaryotes > Bacteria > Bacilli > Floricoccus)
The steps and any description are KEGG's general ones. This genome's genes are matched to them by orthology.
Only part of this genome's gene assignments is listed here.
Class: Metabolism > Amino acid metabolism

[Reactions]
- 2-Phenylacetamide => Phenylacetic acid. 2-Phenylacetamide + H2O <=> Phenylacetic acid + Ammonia (R02540, EC 3.5.1.4). Catalysed by amidase: KIW23_06215.
